A KEGG organism pathway
Organism: Oryctolagus cuniculus (rabbit) (Eukaryotes > Animals > Mammals > Lagomorpha)
Derived from the reference map by orthology, which does not show that the pathway is active here.

[Interactions and regulation (reference wiring, genes placed by orthology)]
  L-Glutamate activates GRM2/GRM3.
  GRM2/GRM3 activates GNAI1/GNAI2/GNAI3.
  GNAI1/GNAI2/GNAI3 inhibits ADCY5.
  ADCY5 activates 3',5'-Cyclic AMP.
  3',5'-Cyclic AMP activates PRKACA/PRKACB.
  Dopamine activates DRD1 and DRD2.
  DRD2 activates GNAI1/GNAI2/GNAI3.
  DRD1 activates GNAS/100346323 [GNAS].
  GNAS/100346323 [GNAS] activates ADCY5.
  PRKACA/PRKACB activates CREB1 group (CREB1, ATF2, ATF4, CREB3L2, CREB3L1, CREB3, CREB3L4, CREB5, ATF6B, 127493063 [ATF6B]).
  CREB1 group induces expression of PDYN and BDNF.
  RGS9 inhibits GNAI1/GNAI2/GNAI3.
  GRIN1 group (GRIN1, GRIN2A, GRIN2B, GRIN2C, GRIN2D, GRIN3A, GRIN3B) binds DLG4.
  CDK5R1 binds CDK5/100352775 [CDK5].
  CDK5/100352775 [CDK5] activates DLG4 and PPP1R1B by phosphorylation.
  PPP1R1B inhibits PRKACA/PRKACB.
  JUN induces expression of GRIA2, NFKB1/RELA and CDK5/100352775 [CDK5].

[Genes]
  PRKACA (100008815): protein kinase cAMP-activated catalytic subunit alpha [K04345; EC 2.7.11.11]
  JUN (100008856): Jun proto-oncogene, AP-1 transcription factor subunit [K04448]
  GNAS (100008904): GNAS complex locus [K04632]
  DRD1 (100008915): dopamine receptor D1 [K04144]
  ADCY5 (100009315): adenylate cyclase 5 [K08045; EC 4.6.1.1]
  GRIN2A (100337889): glutamate ionotropic receptor NMDA type subunit 2A [K05209]
  GNAI1 (100338391): G protein subunit alpha i1 [K04630]
  GNAI2 (100339066): G protein subunit alpha i2 [K04630]
  ATF4 (100339383): activating transcription factor 4 [K04374]
  DLG4 (100339587): discs large MAGUK scaffold protein 4 [K11828]
  RGS9 (100340016): regulator of G-protein signaling 9 isoform X1 [K13765]
  SLC18A1 (100340936): MFS transporter, DHA1 family, solute carrier family 18 (vesicular amine transporter), member A1/2 [K08155]
  PDYN (100341339): prodynorphin [K15840]
  PRKACB (100342212): protein kinase cAMP-activated catalytic subunit beta [K04345; EC 2.7.11.11]
  CREB3L2 (100343130): cAMP responsive element binding protein 3 like 2 [K09048]
  GRIN3A (100343526): glutamate ionotropic receptor NMDA type subunit 3A [K05213]
  GRM2 (100343810): glutamate metabotropic receptor 2 [K04605]
  CREB3L1 (100345475): cAMP responsive element binding protein 3 like 1 [K09048]
  MAOA (100345623): monoamine oxidase [K00274; EC 1.4.3.4]
  100346323: neuroendocrine secretory protein 55-like [K04632]
  DRD2 (100347371): dopamine receptor D2 [K04145]
  NFKB1 (100349426): nuclear factor kappa [K02580]
  SLC18A2 (100351780): MFS transporter, DHA1 family, solute carrier family 18 (vesicular amine transporter), member A1/2 [K08155]
  CDK5R1 (100351850): cyclin-dependent kinase 5 activator 1 [K11716]
  CREB1 (100351999): cAMP responsive element binding protein 1 [K05870]
  100352775: cyclin-dependent kinase 5 [K02090; EC 2.7.11.22]
  GRIN2B (100353266): glutamate ionotropic receptor NMDA type subunit 2B [K05210]
  ATF2 (100355367): activating transcription factor 2 [K04450]
  PPP1R1B (100355399): protein phosphatase 1 regulatory inhibitor subunit 1B [K15494]
  DDC (100355492): dopa decarboxylase [K01593; EC 4.1.1.28, 4.1.1.105]
  GRIN2C (100356338): glutamate ionotropic receptor NMDA type subunit 2C [K05211]
  GRM3 (100356452): glutamate metabotropic receptor 3 [K04606]
  BDNF (100356949): brain derived neurotrophic factor [K04355]
  MAOB (100357007): monoamine oxidase [K00274; EC 1.4.3.4]
  GRIA2 (100357153): glutamate ionotropic receptor AMPA type subunit 2 [K05198]
  CREB5 (100357483): cAMP responsive element binding protein 5 [K09047]
  ATF6B (100357489): activating transcription factor 6 beta [K09049]
  CREB3 (100357876): cAMP responsive element binding protein 3 [K09048]
  CREB3L4 (100358175): cAMP responsive element binding protein 3 like 4 [K09048]
  GNAI3 (100359147): G protein subunit alpha i3 [K04630]
  GRIN2D (103346363): LOW QUALITY PROTEIN: glutamate receptor ionotropic, NMDA 2D [K05212]
  RELA (127485184): transcription factor p65 isoform X1 [K04735]
  GRIN1 (127486893): glutamate receptor ionotropic, NMDA 1 isoform X1 [K05208]
  CDK5 (127488313): cyclin-dependent kinase 5 [K02090; EC 2.7.11.22]
  GRIN3B (127489904): glutamate receptor ionotropic, NMDA 3B isoform X1 [K05214]
  127493063: cyclic AMP-dependent transcription factor ATF-6 beta-like isoform X1 [K09049]

[Compounds on the reference map, across all species]
L-Glutamate; Hydrogen peroxide; L-Tyrosine; 3,4-Dihydroxy-L-phenylalanine; 3',5'-Cyclic AMP; 3,4-Dihydroxyphenylacetate; Dopamine

This pathway is Cocaine addiction - Oryctolagus cuniculus (rabbit).
KEGG pathway ocu05030
Class: Human Diseases > Substance dependence

Drug addiction is a chronic, relapsing disorder in which compulsive drug-seeking and drug-taking behavior persists despite serious negative consequences.There is strong evidence that the dopaminergic system that projects from the ventral tegmental area (VTA) of the midbrain to the nucleus accumbens (NAc), and to other forebrain sites, is the major substrate of reward and reinforcement for both natural rewards and addictive drugs. Cocaine binds strongly to the dopamine-reuptake transporter, preventing the reuptake of dopamine into the nerve terminal. Because of this blocking effect, dopamine remains at high concentrations in the synapse and continues to affect adjacent neurons, producing the characteristic cocaine "high." Activated D1 receptor activates the PKA signaling pathway, and this pathway plays a critical role in mediating the behavioral responses to cocaine administration. Cocaine-induced neuroadaptations, including dopamine depletion, may underlie craving and hedonic dysregulation.

[Related pathways]
  Dopaminergic synapse

[References]
  Ron D and Jurd R. The "ups and downs" of signaling cascades in addiction. Sci STKE 2005:re14 (2005) doi:10.1126/stke.3092005re14
  Cunha-Oliveira T et al. Cellular and molecular mechanisms involved in the neurotoxicity of opioid and psychostimulant drugs. Brain Res Rev 58:192-208 (2008) doi:10.1016/j.brainresrev.2008.03.002
  Chen JC et al. Molecular mechanisms of psychostimulant addiction. Chang Gung Med J 32:148-54 (2009)
  Nestler EJ. Is there a common molecular pathway for addiction? Nat Neurosci 8:1445-9 (2005) doi:10.1038/nn1578
  Bowers MS et al. Activator of G protein signaling 3: a gatekeeper of cocaine sensitization and drug seeking. Neuron 42:269-81 (2004) doi:10.1016/S0896-6273(04)00159-X
  Rahman Z et al. RGS9 modulates dopamine signaling in the basal ganglia. Neuron 38:941-52 (2003) doi:10.1016/S0896-6273(03)00321-0
  Horger BA et al. Enhancement of locomotor activity and conditioned reward to cocaine by brain-derived neurotrophic factor. J Neurosci 19:4110-22 (1999) doi:10.1523/JNEUROSCI.19-10-04110.1999
  Mash DC et al. Dopamine transport function is elevated in cocaine users. J Neurochem 81:292-300 (2002) doi:10.1046/j.1471-4159.2002.00820.x
  McClung CA and Nestler EJ. Regulation of gene expression and cocaine reward by CREB and DeltaFosB. Nat Neurosci 6:1208-15 (2003) doi:10.1038/nn1143
  McClung CA et al. DeltaFosB: a molecular switch for long-term adaptation in the brain. Brain Res Mol Brain Res 132:146-54 (2004) doi:10.1016/j.molbrainres.2004.05.014
  Ang E et al. Induction of nuclear factor-kappaB in nucleus accumbens by chronic cocaine administration. J Neurochem 79:221-4 (2001) doi:10.1046/j.1471-4159.2001.00563.x
  Bibb JA et al. Effects of chronic exposure to cocaine are regulated by the neuronal protein Cdk5. Nature 410:376-80 (2001) doi:10.1038/35066591
  Chao J and Nestler EJ. Molecular neurobiology of drug addiction. Annu Rev Med 55:113-32 (2004) doi:10.1146/annurev.med.55.091902.103730
